Organism: Staphylococcus intermedius NCTC 11048. Proteins placed by automatic annotation (unreviewed entries).

Sub-pathway: L-histidine from 5-phospho-alpha-D-ribose 1-diphosphate
Step 1 of 9: ATP phosphoribosyltransferase (EC 2.4.2.17). Genes: hisG (NCTC11048_00713, A0A380G3X5)
  1-(5-phospho-beta-D-ribosyl)-ATP + diphosphate = 5-phospho-alpha-D-ribose 1-diphosphate + ATP [RHEA:18473]
Step 3 of 9: phosphoribosyl-AMP cyclohydrolase (EC 3.5.4.19); phosphoribosyl-ATP diphosphatase (EC 3.6.1.31). Genes: hisIE (NCTC11048_00706, A0A380G627)
  1-(5-phospho-beta-D-ribosyl)-5'-AMP + H2O = 1-(5-phospho-beta-D-ribosyl)-5-[(5-phospho-beta-D-ribosylamino)methylideneamino]imidazole-4-carboxamide [RHEA:20049]
  1-(5-phospho-beta-D-ribosyl)-ATP + H2O = 1-(5-phospho-beta-D-ribosyl)-5'-AMP + diphosphate + H(+) [RHEA:22828]
Step 4 of 9: 1-(5-phosphoribosyl)-5-[(5-phosphoribosylamino)methylideneamino]imidazole-4-carboxamide isomerase (EC 5.3.1.16). Genes: hisA (NCTC11048_00708, A0A380G5U7)
  1-(5-phospho-beta-D-ribosyl)-5-[(5-phospho-beta-D-ribosylamino)methylideneamino]imidazole-4-carboxamide = 5-[(5-phospho-1-deoxy-D-ribulos-1-ylimino)methylamino]-1-(5-phospho-beta-D-ribosyl)imidazole-4-carboxamide [RHEA:15469]
Step 5 of 9: imidazole glycerol-phosphate synthase (EC 4.3.2.10). Genes: hisF (NCTC11048_00707, A0A380G3J2)
  5-[(5-phospho-1-deoxy-D-ribulos-1-ylimino)methylamino]-1-(5-phospho-beta-D-ribosyl)imidazole-4-carboxamide + L-glutamine = D-erythro-1-(imidazol-4-yl)glycerol 3-phosphate + 5-amino-1-(5-phospho-beta-D-ribosyl)imidazole-4-carboxamide + L-glutamate + H(+) [RHEA:24793]
Step 5 of 9: imidazole glycerol-phosphate synthase (EC 4.3.2.10); glutaminase (EC 3.5.1.2). Genes: hisH (NCTC11048_00709, A0A380G6V8)
  5-[(5-phospho-1-deoxy-D-ribulos-1-ylimino)methylamino]-1-(5-phospho-beta-D-ribosyl)imidazole-4-carboxamide + L-glutamine = D-erythro-1-(imidazol-4-yl)glycerol 3-phosphate + 5-amino-1-(5-phospho-beta-D-ribosyl)imidazole-4-carboxamide + L-glutamate + H(+) [RHEA:24793]
  L-glutamine + H2O = L-glutamate + NH4(+) [RHEA:15889]
Step 6 of 9: imidazoleglycerol-phosphate dehydratase (EC 4.2.1.19). Genes: hisB (NCTC11048_00710, A0A380G4P8)
  D-erythro-1-(imidazol-4-yl)glycerol 3-phosphate = 3-(imidazol-4-yl)-2-oxopropyl phosphate + H2O [RHEA:11040]
Step 7 of 9: histidinol-phosphate transaminase (EC 2.6.1.9). Genes: hisC_2 (NCTC11048_02576, A0A380GB25)
  L-histidinol phosphate + 2-oxoglutarate = 3-(imidazol-4-yl)-2-oxopropyl phosphate + L-glutamate [RHEA:23744]
Step 9 of 9: histidinol dehydrogenase (EC 1.1.1.23). Genes: hisD (NCTC11048_00712, A0A380G3I6)
  L-histidinol + 2 NAD(+) + H2O = L-histidine + 2 NADH + 3 H(+) [RHEA:20641]

Pathway: L-histidine biosynthesis (amino-acid biosynthesis) in Staphylococcus intermedius NCTC 11048.
